MapMan bin: Cell wall organisation > hemicellulose > xyloglucan > modification and degradation > 1,6-alpha-xylosidase
Species: Coffea canephora
Database: MapMan bin assignment (PLAZA 5.0)
Identifier: 21.2.1.2.5
Parent bin: Cell wall organisation > hemicellulose > xyloglucan > modification and degradation

Genes assigned to this bin (1):
- Cc11_g10230
